Organism: Prevotella nigrescens CC14M. Proteins placed by automatic annotation (unreviewed entries).

Sub-pathway: adenosylcobalamin from cob(II)yrinate a,c-diamide
Step 2 of 7: corrinoid adenosyltransferase (EC 2.5.1.17). Genes: HMPREF1173_01198 (V8CPL4)
  2 cob(II)yrinate a,c diamide + reduced [electron-transfer flavoprotein] + 2 ATP = 2 adenosylcob(III)yrinate a,c-diamide + 2 triphosphate + oxidized [electron-transfer flavoprotein] + 3 H(+) [RHEA:11528]
  2 cob(II)alamin + reduced [electron-transfer flavoprotein] + 2 ATP = 2 adenosylcob(III)alamin + 2 triphosphate + oxidized [electron-transfer flavoprotein] + 3 H(+) [RHEA:28671]

Pathway: adenosylcobalamin biosynthesis (cofactor biosynthesis) in Prevotella nigrescens CC14M.
